Multi-process regulation > G-protein-dependent signalling > heterotrimeric G-protein complex > component beta
Lotus japonicus, MapMan bin assignment (MapMan store resource 543)

Identifier: 27.9.2.3
Parent bin: Multi-process regulation > G-protein-dependent signalling > heterotrimeric G-protein complex

Genes assigned to this bin (2):
- lotjagi3g1v0507700
- lotjagi1g1v0570800
